Biotin biosynthesis in Humibacillus xanthopallidus

Class: Cofactor biosynthesis. Proteins placed by automatic annotation (unreviewed entries).

Sub-pathway: 7,8-diaminononanoate from 8-amino-7-oxononanoate (SAM route)
Step 1 of 1: adenosylmethionine--8-amino-7-oxononanoate transaminase (EC 2.6.1.62). Genes: bioA (FBY41_2524, A0A543HW20)
  (8S)-8-amino-7-oxononanoate + S-adenosyl-L-methionine = S-adenosyl-4-methylsulfanyl-2-oxobutanoate + (7R,8S)-7,8-diammoniononanoate [RHEA:16861]

Sub-pathway: biotin from 7,8-diaminononanoate
Step 1 of 2: dethiobiotin synthase (EC 6.3.3.3). Genes: bioD (FBY41_2522, A0A543HW05)
  (7R,8S)-7,8-diammoniononanoate + CO2 + ATP = (4R,5S)-dethiobiotin + ADP + phosphate + 3 H(+) [RHEA:15805]
Step 2 of 2: biotin synthase (EC 2.8.1.6). Genes: bioB (FBY41_2525, A0A543HVX0)
  (4R,5S)-dethiobiotin + (sulfur carrier)-SH + 2 reduced [2Fe-2S]-[ferredoxin] + 2 S-adenosyl-L-methionine = (sulfur carrier)-H + biotin + 2 5'-deoxyadenosine + 2 L-methionine + 2 oxidized [2Fe-2S]-[ferredoxin] [RHEA:22060]
